FOXO-mediated transcription

Organism: Caenorhabditis elegans
Source: Reactome R-CEL-9614085

Inferred computationally, by protein orthology, from the curated human pathway; names of forms and residue numbers follow that pathway's proteins.

PMID: 23325358, 15137936, 18391970

Parent pathway: Generic Transcription Pathway
Contains the pathways:
- Regulation of FOXO transcriptional activity by acetylation
- Regulation of localization of FOXO transcription factors
- FOXO-mediated transcription of cell cycle genes
- FOXO-mediated transcription of oxidative stress, metabolic and neuronal genes

Members (sub-pathways included) (12): akt-1, akt-2, atx-3, cbp-1, daf-16, daf-3, daf-8, ftt-2, par-5, pcaf-1, sir-2.1, sma-4